Starch and sucrose metabolism in Bacteroides pyogenes DSM20611
Subsystem of AGORA2 Bacteroides pyogenes DSM20611, a genome-scale metabolic model of Bacteroides pyogenes DSM20611, version 2.01. It holds 13 reactions and 12 genes.

1. 1,4-beta-D-Glucan glucohydrolase (BGLA), EC 3.2.1.21
   cellobiose + Water => 2 D-glucose  (cytosol)
   Genes: g.207059.CDS.3049 or g.207059.CDS.507
   MetaNetX MNXR6106

2. beta-glucosidase (methyl-alpha-D-glucoside) (MADGBG), EC 3.2.1.21
   Water + alpha-Methyl-D-glucoside <=> D-glucose + methanol  (cytosol)
   Genes: g.207059.CDS.3049
   MetaNetX MNXR94312

3. beta-glucosidase (MBDGBG), EC 3.2.1.21
   Water + beta-Methylglucoside <=> D-glucose + methanol  (cytosol)
   Genes: g.207059.CDS.3049
   MetaNetX MNXR94313

4. glycogen phosphorylase (GLCP)
   Glycogen + hydrogenphosphate => D-Glucose 1-phosphate  (cytosol)
   Genes: g.207059.CDS.54
   MetaNetX MNXR93939

5. 3 phospho D glyceroyl phosphate alpha D glucose 1 phosphate 6 phosphotransferase (G16BPS)
   3-Phospho-D-glyceroyl phosphate + D-Glucose 1-phosphate <=> 3-Phospho-D-glycerate + Alpha-D-Glucose 1,6-bisphosphate  (cytosol)
   Genes: g.207059.CDS.394 or g.207059.CDS.1435
   MetaNetX MNXR33785

6. maltose trehalose isomerase (MTI), EC 5.4.99.16
   Trehalose <=> Maltose  (cytosol)
   Genes: g.207059.CDS.255 or g.207059.CDS.822
   MetaNetX MNXR3648

7. Amylomaltase (maltotriose) (AMALT1), EC 2.4.1.25
   Maltose + maltotriose => D-glucose + Maltotetraose  (cytosol)
   Genes: g.207059.CDS.1191
   MetaNetX MNXR94163

8. Amylomaltase (maltotetraose) (AMALT2), EC 2.4.1.25
   Maltose + Maltotetraose => D-glucose + maltopentaose  (cytosol)
   Genes: g.207059.CDS.1191
   MetaNetX MNXR94164

9. Amylomaltase (maltopentaose) (AMALT3), EC 2.4.1.25
   Maltose + maltopentaose => D-glucose + Maltohexaose  (cytosol)
   Genes: g.207059.CDS.1191
   MetaNetX MNXR94165

10. Amylomaltase (maltohexaose) (AMALT4), EC 2.4.1.25
   Maltose + Maltohexaose => D-glucose + maltoheptaose  (cytosol)
   Genes: g.207059.CDS.1191
   MetaNetX MNXR94166

11. Alpha-Glucosidase (MALT), EC 3.2.1.20
   Water + Maltose => 2 D-glucose  (cytosol)
   Genes: g.207059.CDS.698 or g.207059.CDS.437
   KEGG R00028; MetaNetX MNXR101350

12. maltose O-acetyltransferase (MALTATr), EC 2.3.1.79
   Acetyl-CoA + Maltose <=> Acetyl-maltose + Coenzyme A  (cytosol)
   Genes: g.207059.CDS.700
   MetaNetX MNXR3392

13. Alpha, Alpha-Trehalase (TREH), EC 3.2.1.28
   Water + Trehalose => 2 D-glucose  (cytosol)
   Genes: g.207059.CDS.2260
   KEGG R06103; MetaNetX MNXR95163